(R)-pantothenate biosynthesis in Candidatus Chryseopegocella kryptomonas

Class: Cofactor biosynthesis. Proteins placed by automatic annotation (unreviewed entries).

Sub-pathway: (R)-pantoate from 3-methyl-2-oxobutanoate
Step 1 of 2: 3-methyl-2-oxobutanoate hydroxymethyltransferase (EC 2.1.2.11). Genes: panB (JGI23_01678, A0A0P1NYR5)
  (6R)-5,10-methylene-5,6,7,8-tetrahydrofolate + 3-methyl-2-oxobutanoate + H2O = 2-dehydropantoate + (6S)-5,6,7,8-tetrahydrofolate [RHEA:11824]

Sub-pathway: beta-alanine from L-aspartate
Step 1 of 1: aspartate 1-decarboxylase (EC 4.1.1.11). Genes: panD (JGI23_00823, A0A0N7MX26)
  L-aspartate + H(+) = beta-alanine + CO2 [RHEA:19497]

Sub-pathway: (R)-pantothenate from (R)-pantoate and beta-alanine
Step 1 of 1: pantoate--beta-alanine ligase (AMP-forming) (EC 6.3.2.1). Genes: panC (JGI23_00824, A0A0P1MVW5)
  (R)-pantoate + beta-alanine + ATP = (R)-pantothenate + AMP + diphosphate + H(+) [RHEA:10912]
